Organism: Rheinheimera riviphila. Proteins placed by automatic annotation (unreviewed entries).

Sub-pathway: isopentenyl diphosphate from 1-deoxy-D-xylulose 5-phosphate
Step 1 of 6: 1-deoxy-D-xylulose-5-phosphate reductoisomerase (EC 1.1.1.267). Genes: dxr (EOE67_05385, A0A437R144)
  2-C-methyl-D-erythritol 4-phosphate + NADP(+) = 1-deoxy-D-xylulose 5-phosphate + NADPH + H(+) [RHEA:13717]
Step 2 of 6: 2-C-methyl-D-erythritol 4-phosphate cytidylyltransferase (EC 2.7.7.60). Genes: ispD (EOE67_00130, A0A437R4G4)
  2-C-methyl-D-erythritol 4-phosphate + CTP + H(+) = 4-CDP-2-C-methyl-D-erythritol + diphosphate [RHEA:13429]
Step 3 of 6: 4-(cytidine 5'-diphospho)-2-C-methyl-D-erythritol kinase (EC 2.7.1.148). Genes: ispE (EOE67_20090, A0A437Q9Z8)
  4-CDP-2-C-methyl-D-erythritol + ATP = 4-CDP-2-C-methyl-D-erythritol 2-phosphate + ADP + H(+) [RHEA:18437]
Step 4 of 6: 2-C-methyl-D-erythritol 2,4-cyclodiphosphate synthase (EC 4.6.1.12). Genes: ispF (EOE67_00125, A0A437R4H8)
  4-CDP-2-C-methyl-D-erythritol 2-phosphate = 2-C-methyl-D-erythritol 2,4-cyclic diphosphate + CMP [RHEA:23864]
Step 5 of 6: (E)-4-hydroxy-3-methylbut-2-enyl-diphosphate synthase (flavodoxin) (EC 1.17.7.3). Genes: ispG (EOE67_01020, A0A437R4W0)
  (2E)-4-hydroxy-3-methylbut-2-enyl diphosphate + oxidized [flavodoxin] + H2O + 2 H(+) = 2-C-methyl-D-erythritol 2,4-cyclic diphosphate + reduced [flavodoxin] [RHEA:43604]
Step 6 of 6: 4-hydroxy-3-methylbut-2-enyl diphosphate reductase (EC 1.17.7.4). Genes: ispH (EOE67_00825, A0A437R4Y0)
  isopentenyl diphosphate + 2 oxidized [2Fe-2S]-[ferredoxin] + H2O = (2E)-4-hydroxy-3-methylbut-2-enyl diphosphate + 2 reduced [2Fe-2S]-[ferredoxin] + 2 H(+) [RHEA:24488]
  dimethylallyl diphosphate + 2 oxidized [2Fe-2S]-[ferredoxin] + H2O = (2E)-4-hydroxy-3-methylbut-2-enyl diphosphate + 2 reduced [2Fe-2S]-[ferredoxin] + 2 H(+) [RHEA:24825]

Pathway: isopentenyl diphosphate biosynthesis via DXP pathway (isoprenoid biosynthesis) in Rheinheimera riviphila.
